Dimethylallyl diphosphate biosynthesis in Zobellia galactanivorans

Class: Isoprenoid biosynthesis. Proteins placed by automatic annotation (unreviewed entries).

Other members. Genes: idiA (zobellia_630, G0L9M8)
